Fatty acid beta-oxidation in Micromonospora coriariae

Class: Lipid metabolism. Proteins placed by automatic annotation (unreviewed entries).

Member: 3-hydroxyacyl-CoA dehydrogenase (EC 1.1.1.35). Genes: GA0070607_0979 (A0A1C4UQ94), GA0070607_2004 (A0A1C4VED7)
  a (3S)-3-hydroxyacyl-CoA + NAD(+) = a 3-oxoacyl-CoA + NADH + H(+) [RHEA:22432]
Member. Genes: GA0070607_3921 (A0A1C4WNV3)
  a 2,3-saturated acyl-CoA + A = a 2,3-dehydroacyl-CoA + AH2 [RHEA:48608]
